Biotin biosynthesis in Alistipes indistinctus YIT 12060

Class: Cofactor biosynthesis. Proteins placed by automatic annotation (unreviewed entries).

Sub-pathway: 7,8-diaminononanoate from 8-amino-7-oxononanoate (SAM route)
Step 1 of 1: adenosylmethionine--8-amino-7-oxononanoate transaminase (EC 2.6.1.62). Genes: bioA (HMPREF9450_00094, G5H584)
  (8S)-8-amino-7-oxononanoate + S-adenosyl-L-methionine = S-adenosyl-4-methylsulfanyl-2-oxobutanoate + (7R,8S)-7,8-diammoniononanoate [RHEA:16861]

Sub-pathway: biotin from 7,8-diaminononanoate
Step 1 of 2: dethiobiotin synthase (EC 6.3.3.3). Genes: bioD (HMPREF9450_01571, G5HAA6)
  (7R,8S)-7,8-diammoniononanoate + CO2 + ATP = (4R,5S)-dethiobiotin + ADP + phosphate + 3 H(+) [RHEA:15805]
  (7R,8S)-8-amino-7-(carboxyamino)nonanoate + ATP = (4R,5S)-dethiobiotin + ADP + phosphate + H(+) [RHEA:63684]
Step 2 of 2: biotin synthase (EC 2.8.1.6). Genes: bioB (HMPREF9450_01572, G5HAA7)
  (4R,5S)-dethiobiotin + (sulfur carrier)-SH + 2 reduced [2Fe-2S]-[ferredoxin] + 2 S-adenosyl-L-methionine = (sulfur carrier)-H + biotin + 2 5'-deoxyadenosine + 2 L-methionine + 2 oxidized [2Fe-2S]-[ferredoxin] [RHEA:22060]

Not placed at a step:
Member: malonyl-[acyl-carrier protein] O-methyltransferase (EC 2.1.1.197). Genes: bioC (HMPREF9450_01672, G5HAK7)
  malonyl-[ACP] + S-adenosyl-L-methionine = malonyl-[ACP] methyl ester + S-adenosyl-L-homocysteine [RHEA:17105]
